Protein biosynthesis > translation initiation > Pre-Initiation Complex (PIC) module > eIF3 mRNA-to-PIC binding complex > component eIF3m
Sorghum bicolor, MapMan bin assignment (PLAZA 5.0)

Identifier: 17.4.1.3.13
Parent bin: Protein biosynthesis > translation initiation > Pre-Initiation Complex (PIC) module > eIF3 mRNA-to-PIC binding complex

Genes assigned to this bin (1):
- LOC8068627 (eukaryotic translation initiation factor 3 subunit M)
